Carbohydrate-active enzymes of one genome, by CAZy family (locus or protein name [GenBank protein]).
Glycoside Hydrolases (GH) in 8 proteins; GlycosylTransferases (GT) in 32 proteins; Carbohydrate Esterases (CE) in 7 proteins; Auxiliary Activitys (AA) in 1 proteins; Carbohydrate-Binding Modules (CBM) in 9 proteins

GH13
  MY533_02750 [UPW83815.1]
GH18
  MY533_17980 [UPW82591.1]
GH23
  MY533_02835 [UPW83830.1]
GH73
  MY533_02290 [UPW83729.1]
GH73+CBM50
  MY533_08400 [UPW84856.1]
GH170
  MY533_15360 [UPW82118.1]
GHnc
  MY533_12795 [UPW81631.1]
GT2
  MY533_07815 [UPW84746.1]
  MY533_05080 (fragment) [UPW84248.1]
  MY533_05025 (fragment) [UPW84238.1]
  MY533_07780 [UPW84740.1]
  MY533_05065 [UPW84245.1]
  MY533_07790 [UPW84742.1]
  MY533_07785 (fragment) [UPW84741.1]
  MY533_05075 [UPW84247.1]
  MY533_02170 [UPW83706.1]
  MY533_01260 [UPW83537.1]
  MY533_00540 [UPW83423.1]
  MY533_02495 [UPW83770.1]
  MY533_18015 [UPW82598.1]
  MY533_17990 [UPW82593.1]
  MY533_13150 [UPW81701.1]
GT4
  MY533_06665 (BshA) [UPW84539.1]
  MY533_02185 [UPW83709.1]
  MY533_02305 [UPW83732.1]
  MY533_18135 (fragment) [UPW82621.1]
  MY533_13145 [UPW81700.1]
GT26
  MY533_02135 [UPW83699.1]
GT32
  MY533_02180 [UPW83708.1]
GT51
  MY533_06970 [UPW84594.1]
  MY533_01745 [UPW83626.1]
  MY533_17025 [UPW82435.1]
  MY533_17650 [UPW82530.1]
GT119
  MY533_03690 [UPW83990.1]
  MY533_03930 [UPW84036.1]
  MY533_01555 [UPW83590.1]
  MY533_19835 [UPW82918.1]
GTnc
  MY533_02535 (PseG) [UPW83778.1]
  MY533_01235 [UPW83532.1]
CE4
  MY533_12130 [UPW81505.1]
  MY533_01110 [UPW83509.1]
  MY533_20545 [UPW83052.1]
  MY533_17995 [UPW82594.1]
  MY533_18590 [UPW82699.1]
CE9
  MY533_20865 (NagA) [UPW83115.1]
  MY533_15405 (NagA) [UPW82126.1]
AA10+CBM5
  MY533_17940 [UPW82584.1]
CBM50
  MY533_06430 [UPW84496.1]
  MY533_08195 [UPW84818.1]
  MY533_07320 [UPW84657.1]
  MY533_19055 [UPW82787.1]
CBM50+CBM50
  MY533_02330 [UPW83737.1]
  MY533_21735 [UPW83269.1]
CBM50+CBM50+CBM50+GH18
  MY533_16280 [UPW82290.1]

Name of this entry: Lysinibacillus sp. Ag94.